Organism: Sphingobacterium haloxyli. Proteins placed by automatic annotation (unreviewed entries).

Sub-pathway: protein N(6)-(lipoyl)lysine from octanoyl-[acyl-carrier-protein]
Step 1 of 2: lipoyl(octanoyl) transferase (EC 2.3.1.181). Genes: lipB (C5745_17350, A0A2S9IZS1)
  octanoyl-[ACP] + L-lysyl-[protein] = N(6)-octanoyl-L-lysyl-[protein] + holo-[ACP] + H(+) [RHEA:17665]
Step 2 of 2: lipoyl synthase (EC 2.8.1.8). Genes: lipA (C5745_19485, A0A2S9IUD3)
  [[Fe-S] cluster scaffold protein carrying a second [4Fe-4S](2+) cluster] + N(6)-octanoyl-L-lysyl-[protein] + 2 oxidized [2Fe-2S]-[ferredoxin] + 2 S-adenosyl-L-methionine + 4 H(+) = [[Fe-S] cluster scaffold protein] + N(6)-[(R)-dihydrolipoyl]-L-lysyl-[protein] + 4 Fe(3+) + 2 hydrogen sulfide + 2 5'-deoxyadenosine + 2 L-methionine + 2 reduced [2Fe-2S]-[ferredoxin] [RHEA:16585]

Pathway: protein lipoylation via endogenous pathway (protein modification) in Sphingobacterium haloxyli.
